D-ribose degradation in Haloechinothrix alba

Class: Carbohydrate metabolism. Proteins placed by automatic annotation (unreviewed entries).

Sub-pathway: D-ribose 5-phosphate from beta-D-ribopyranose
Step 2 of 2: ribokinase (EC 2.7.1.15). Genes: rbsK (SAMN06265360_10196, A0A238V033)
  D-ribose + ATP = D-ribose 5-phosphate + ADP + H(+) [RHEA:13697]
